Pathway: Biosynthesis of unsaturated fatty acids - Lysobacter firmicutimachus
KEGG pathway lfh01040
Organism: Lysobacter firmicutimachus (Prokaryotes > Bacteria > other Gammaproteobacteria > Lysobacter)
The steps and any description are KEGG's general ones. This genome's genes are matched to them by orthology.
Only part of this genome's gene assignments is listed here.
Class: Metabolism > Lipid metabolism

[Reactions]
Palmitoyl-CoA => Hexadecanoic acid. Palmitoyl-CoA + H2O <=> CoA + Hexadecanoic acid (R01274, EC 3.1.2.20). Catalysed by acyl-CoA thioesterase II: tesB (ABU614_13980).
